AGORA2 Photorhabdus luminescens H1 H1 C1: Citric acid cycle
Organism: Photorhabdus luminescens H1 H1 C1
18 reactions and 21 genes.
Reactions are grouped by the subsystem they have in other AGORA2 strains.

- Citrate ⇌ cis-Aconitate + H2O in the cytoplasm. aconitase (half-reaction A, Citrate hydro-lyase) (EC 4.2.1.3), encoded by C6H66_RS17780 or (C6H66_RS03250 and C6H66_RS03250). MetaNetX MNXR443.
- cis-Aconitate + H2O ⇌ Isocitrate in the cytoplasm. aconitase (half-reaction B, Isocitrate hydro-lyase) (EC 4.2.1.3), encoded by C6H66_RS17780 or (C6H66_RS03250 and C6H66_RS03250). MetaNetX MNXR30609.
- Isocitrate → glyoxylate + Succinate in the cytoplasm. Isocitrate lyase (EC 4.1.3.1), encoded by C6H66_RS22035. MetaNetX MNXR31733.
- FAD + Succinate ⇌ FADH2 + Fumarate in the cytoplasm. succinate dehydrogenase (EC 1.3.5.2), encoded by C6H66_RS05315 or C6H66_RS05320 or (unknown gene and (C6H66_RS05325 or C6H66_RS01750) and (C6H66_RS01745 or C6H66_RS05330)) or C6H66_RS01735 or C6H66_RS01740. MetaNetX MNXR82874.
- Fumarate + Menaquinol 8 → Menaquinone 8 + Succinate in the cytoplasm. fumarate reductase (EC 1.3.99.1), encoded by C6H66_RS01750 or C6H66_RS05325 or (C6H66_RS05320 and C6H66_RS01740 and C6H66_RS05315 and unknown gene and C6H66_RS01735 and unknown gene) or ((C6H66_RS01750 or C6H66_RS05325) and (C6H66_RS01745 or C6H66_RS05330)). MetaNetX MNXR26704.
- Ubiquinone-8 + Succinate → Fumarate + Ubiquinol-8 in the cytoplasm. succinate dehydrogenase (irreversible) (EC 1.3.5.2), encoded by C6H66_RS05325 or C6H66_RS01750 or (C6H66_RS01740 and C6H66_RS05315 and C6H66_RS05320 and unknown genes and C6H66_RS01735) or ((C6H66_RS01750 or C6H66_RS05325) and (C6H66_RS01745 or C6H66_RS05330)). MetaNetX MNXR69008.
- 2-Demethylmenaquinol 8 + Fumarate → 2-Demethylmenaquinone 8 + Succinate in the cytoplasm. fumarate reductase (EC 1.3.99.1), encoded by C6H66_RS01750 or C6H66_RS05325 or (C6H66_RS01735 and unknown gene and C6H66_RS01740 and C6H66_RS05315 and C6H66_RS05320 and unknown gene) or ((C6H66_RS01750 or C6H66_RS05325) and (C6H66_RS01745 or C6H66_RS05330)). MetaNetX MNXR69006.
- ATP + CoA + Succinate ⇌ ADP + phosphate + Succinyl-CoA in the cytoplasm. succinyl-CoA synthetase (ADP-forming) (EC 6.2.1.5), encoded by C6H66_RS05350 and C6H66_RS05345. MetaNetX MNXR4958.
- dihydrolipoamide + Succinyl-CoA → S-Succinyldihydrolipoamide + CoA in the cytoplasm. succinyl-CoA:enzyme N6-(dihydrolipoyl)lysine S-succinyltransferase, irreversible, encoded by C6H66_RS05340 or C6H66_RS13740.
- 3-Carboxy-1-hydroxypropyl-ThPP + lipoamide ⇌ S-Succinyldihydrolipoamide + Thiamine diphosphate in the cytoplasm. 3-Carboxy-1-hydroxypropyl-ThPP:lipoamide (EC 1.2.4.2), encoded by C6H66_RS05335. MetaNetX MNXR79613.
- 2-Oxoglutarate + H+ + Thiamine diphosphate → 3-Carboxy-1-hydroxypropyl-ThPP + CO2 in the cytoplasm. 2-oxoglutarate dehydrogenase (EC 1.2.4.2), encoded by C6H66_RS05335. MetaNetX MNXR70375.
- Fumarate + Ubiquinol-8 → Ubiquinone-8 + Succinate in the cytoplasm. fumarate reductase (EC 1.3.99.1), no gene assigned.
- Fumarate + H2O ⇌ L-malate in the cytoplasm. Fumarase (EC 4.2.1.2), encoded by C6H66_RS10240. Rhea 12463; KEGG R01082; MetaNetX MNXR99705.
- L-malate + NAD+ ⇌ H+ + NADH + Oxaloacetate in the cytoplasm. Malate Dehydrogenase (EC 1.1.1.299, 1.1.1.37), encoded by C6H66_RS03710. Rhea 21435; KEGG R00342; MetaNetX MNXR101439.
- Citrate + CoA + H+ ⇌ Acetyl-CoA + H2O + Oxaloacetate in the cytoplasm. Oxaloacetate synthase, reversible (EC 2.3.3.1, 2.3.3.3, 4.1.3.7), encoded by C6H66_RS05310. MetaNetX MNXR1298.
- ATP + Oxaloacetate → ADP + CO2 + Phosphoenolpyruvate in the cytoplasm. phosphoenolpyruvate carboxykinase (EC 4.1.1.49), encoded by C6H66_RS15260.
- L-malate + NAD+ → CO2 + NADH + Pyruvate in the cytoplasm. malic enzyme (NAD) (EC 1.1.1.38), encoded by C6H66_RS21275. MetaNetX MNXR3470.
- FADH2 + Ubiquinone-8 ⇌ FAD + Ubiquinol-8 in the cytoplasm. succinate dehyrdogenase (EC 1.3.99.1), encoded by ((C6H66_RS05325 or C6H66_RS01750) and (C6H66_RS01745 or C6H66_RS05330)) or C6H66_RS05315 or C6H66_RS05320. MetaNetX MNXR84240.